Pathway: Virion - Human immunodeficiency virus - Takifugu flavidus (sansaifugu)
KEGG pathway tfs03260
Organism: Takifugu flavidus (sansaifugu) (Eukaryotes > Animals > Fishes > other Teleostei)
Derived from the reference map by orthology, which does not show that the pathway is active here.
Class: Genetic Information Processing > Information processing in viruses

Genes
- ccr2 (130532872): C-C chemokine receptor type 2 [K04180]
- 130527039: C-X-C chemokine receptor type 4-like [K04189]
- cd4-1 (130532967): CD4-1 molecule isoform X1 [K06454]
